Regulon: 916896 targets
Species: Arabidopsis lyrata
Database: PlantRegMap
Method: promoter scan with the factor's binding motif, no further support

Genes with the motif in their promoter (599):
486687, 899725, 916949, 312551, 481248, 476721, 926120, 475149, 349076, 471071, 925251, 496835, 948472, 354800, 943173, 322553, 950025, 482157, 952183, 471429, 948883, 479123, 494007, 489599, 482251,
357028, 337008, 355993, 924804, 946906, 323850, 472206, 910067, 494458, 473259, 494370, 471289, 355149, 487913, 484136, 497148, 935971, 481905, 949097, 932907, 912233, 487372, 493528, 901522, 944003,
479543, 472283, 475717, 915595, 474606, 471140, 319762, 483986, 894063, 496396, 890791, 891098, 887974, 946568, 493483, 491574, 922516, 938862, 315868, 492829, 907319, 940592, 474990, 919150, 494873,
328561, 491894, 484578, 491295, 481311, 916667, 478343, 900583, 944546, 922235, 481526, 478033, 481872, 907951, 889231, 887824, 481669, 926777, 951932, 493583, 358841, 936189, 890707, 485811, 481696,
947442, 477013, 492641, 479510, 479187, 949022, 472263, 491162, 489255, 897900, 892441, 492339, 933846, 476539, 915921, 900228, 481974, 489770, 925426, 931277, 492200, 925289, 475002, 482976, 494274,
342794, 495210, 919314, 898325, 900594, 484447, 922220, 478996, 934441, 485109, 893401, 935463, 472189, 891448, 924027, 492955, 892095, 491836, 475488, 491159, 936693, 317170, 951445, 915038, 492935,
478917, 949717, 351968, 472736, 485507, 950998, 479672, 923318, 478272, 920353, 475810, 948901, 320621, 930033, 481157, 492004, 332760, 485510, 481003, 493487, 928910, 473550, 492011, 489863, 948117,
472349, 333410, 925028, 897421, 903443, 476127, 485399, 942323, 485161, 477590, 950681, 484375, 476039, 892256, 334514, 902586, 331131, 946902, 949563, 887849, 952170, 923004, 478733, 487924, 907956,
921839, 941786, 921335, 947953, 470714, 323231, 925638, 489059, 488350, 928004, 893619, 477844, 948847, 497185, 488920, 896386, 894837, 346366, 911690, 902169, 937228, 331828, 924852, 492990, 477473,
943943, 491310, 477555, 928292, 487347, 487839, 476794, 939640, 931392, 496044, 942001, 486765, 497440, 351441, 474917, 891470, 889841, 482462, 315717, 480581, 477504, 481852, 483115, 945044, 316772,
475189, 483548, 914202, 489451, 899919, 910761, 485016, 495852, 491744, 925625, 484849, 495841, 926203, 928624, 484384, 497111, 894711, 486997, 924374, 926656, 945448, 473822, 475320, 480239, 329014,
924687, 925390, 483815, 481234, 316721, 944156, 486819, 481078, 892054, 943621, 481021, 478225, 892258, 475301, 491309, 943165, 936463, 323064, 480729, 917794, 473178, 486886, 480296, 478240, 319618,
894153, 924520, 919505, 905423, 906509, 948765, 489123, 921796, 921628, 945082, 487338, 947977, 493617, 928707, 476506, 477989, 935696, 924338, 935283, 913198, 497207, 338867, 479395, 494080, 470196,
472711, 481377, 472014, 943936, 336484, 471702, 488367, 948474, 939601, 484707, 920055, 480003, 480439, 496561, 311263, 899503, 494426, 936085, 924991, 948846, 948566, 950512, 950175, 479814, 479119,
923116, 492640, 493314, 474435, 481490, 906436, 937723, 470624, 926115, 892255, 344719, 930549, 478095, 943604, 908084, 913002, 926502, 941255, 488807, 492220, 476146, 889350, 326886, 497387, 473438,
472707, 492909, 489011, 949509, 943568, 476817, 940609, 896915, 324745, 951297, 910275, 337040, 485830, 472714, 935099, 947314, 482489, 329738, 923672, 493544, 929348, 889401, 346360, 952162, 947913,
477491, 495036, 475365, 937196, 915586, 931808, 921640, 481629, 472262, 472406, 937316, 334454, 478613, 312582, 481174, 888512, 916278, 943622, 484510, 488808, 949314, 944827, 932662, 492157, 481335,
489576, 931830, 473553, 484661, 470768, 486057, 490700, 926296, 930434, 893355, 358455, 338342, 470480, 485533, 496200, 315436, 483133, 943439, 929946, 475801, 479158, 495706, 482959, 931794, 899596,
920243, 471079, 335316, 895457, 890529, 479607, 492300, 478568, 477944, 911137, 887896, 472702, 489098, 489488, 482801, 478145, 323966, 474876, 483328, 920106, 487373, 487074, 486048, 942699, 915594,
334155, 494802, 483934, 491501, 481181, 486718, 941402, 484673, 935697, 948640, 476202, 484493, 486818, 494475, 942195, 475725, 891827, 928368, 474479, 495077, 494917, 483673, 935464, 483346, 919349,
906988, 896276, 493493, 951498, 923368, 470871, 486708, 315967, 931187, 497212, 930150, 492001, 907958, 888351, 933170, 952633, 324496, 922661, 471128, 482238, 475057, 932484, 946972, 316768, 496278,
924912, 483572, 937812, 944926, 495534, 330428, 317317, 915903, 482001, 925745, 928678, 942641, 481233, 487274, 903949, 923317, 482212, 927229, 905320, 487950, 939890, 491807, 941495, 483226, 925383,
932206, 918991, 496358, 495875, 930903, 333274, 912222, 914034, 490540, 946682, 478834, 470604, 936446, 489637, 894936, 916823, 487948, 924418, 941199, 930544, 925191, 489873, 470374, 919466, 472492,
330742, 920107, 913401, 478226, 942608, 478842, 489371, 490889, 482864, 936453, 952452, 476009, 938486, 494510, 354113, 493155, 902253, 911627, 487036, 342328, 471476, 481880, 475826, 919872
